Aminoacyl-tRNA biosynthesis - Cebus imitator (Panamanian white-faced capuchin)
KEGG pathway cimi00970
Organism: Cebus imitator (Panamanian white-faced capuchin) (Eukaryotes > Animals > Mammals > Primates)
Projected from a reference pathway through KEGG orthologs, so not all of it need apply to this organism.
Class: Genetic Information Processing > Translation

## Reactions
L-Tyrosine => L-Tyrosyl-tRNA(Tyr). ATP + L-Tyrosine + tRNA(Tyr) <=> AMP + Diphosphate + L-Tyrosyl-tRNA(Tyr) (R02918, EC 6.1.1.1). Catalysed by tyrosyl-tRNA synthetase: YARS2 (108288824), YARS1 (108303965).
L-Alanine => L-Alanyl-tRNA. ATP + L-Alanine + tRNA(Ala) <=> AMP + Diphosphate + L-Alanyl-tRNA (R03038, EC 6.1.1.7). Catalysed by alanyl-tRNA synthetase: AARS1 (108294386), AARS2 (108317153).
L-Arginine => L-Arginyl-tRNA(Arg). ATP + L-Arginine + tRNA(Arg) <=> AMP + Diphosphate + L-Arginyl-tRNA(Arg) (R03646, EC 6.1.1.19). Catalysed by arginyl-tRNA synthetase: RARS1 (108308596), RARS2 (108311509).
L-Asparagine => L-Asparaginyl-tRNA(Asn). ATP + L-Asparagine + tRNA(Asn) <=> AMP + Diphosphate + L-Asparaginyl-tRNA(Asn) (R03648, EC 6.1.1.22). Catalysed by asparaginyl-tRNA synthetase: NARS2 (108290123), NARS1 (108304530).
L-Asparaginyl-tRNA(Asn) => L-Aspartyl-tRNA(Asn). L-Asparaginyl-tRNA(Asn) + L-Glutamate + Orthophosphate + ADP <=> L-Aspartyl-tRNA(Asn) + L-Glutamine + ATP + H2O (R04212, EC 6.3.5.6). Catalysed by aspartyl-tRNA(Asn)/glutamyl-tRNA(Gln) amidotransferase subunit A: 108302684, QRSL1 (108314734); aspartyl-tRNA(Asn)/glutamyl-tRNA(Gln) amidotransferase subunit B: GATB (108296473); aspartyl-tRNA(Asn)/glutamyl-tRNA(Gln) amidotransferase subunit C: 108282915, GATC (108290433).
L-Cysteine => L-Cysteinyl-tRNA(Cys). ATP + L-Cysteine + tRNA(Cys) <=> AMP + Diphosphate + L-Cysteinyl-tRNA(Cys) (R03650, EC 6.1.1.16). Catalysed by cysteinyl-tRNA synthetase: CARS2 (108284914), CARS1 (108288743).
L-Glutamine => Glutaminyl-tRNA. ATP + L-Glutamine + tRNA(Gln) <=> AMP + Diphosphate + Glutaminyl-tRNA (R03652, EC 6.1.1.18). Catalysed by glutaminyl-tRNA synthetase: QARS1 (108304990), 108316993.
Glutaminyl-tRNA => L-Glutamyl-tRNA(Gln). Glutaminyl-tRNA + L-Glutamate + Orthophosphate + ADP <=> L-Glutamyl-tRNA(Gln) + L-Glutamine + ATP + H2O (R03905, EC 6.3.5.7). Catalysed by aspartyl-tRNA(Asn)/glutamyl-tRNA(Gln) amidotransferase subunit A: 108302684, QRSL1; aspartyl-tRNA(Asn)/glutamyl-tRNA(Gln) amidotransferase subunit B: GATB; aspartyl-tRNA(Asn)/glutamyl-tRNA(Gln) amidotransferase subunit C: 108282915, GATC.
Glycine => Glycyl-tRNA(Gly). ATP + Glycine + tRNA(Gly) <=> AMP + Diphosphate + Glycyl-tRNA(Gly) (R03654, EC 6.1.1.14). Catalysed by glycyl-tRNA synthetase: GARS1 (108303314).
L-Histidine => L-Histidyl-tRNA(His). ATP + L-Histidine + tRNA(His) <=> AMP + Diphosphate + L-Histidyl-tRNA(His) (R03655, EC 6.1.1.21). Catalysed by histidyl-tRNA synthetase: 108307035, HARS1 (108310096).
L-Isoleucine => L-Isoleucyl-tRNA(Ile). ATP + L-Isoleucine + tRNA(Ile) <=> AMP + Diphosphate + L-Isoleucyl-tRNA(Ile) (R03656, EC 6.1.1.5). Catalysed by isoleucyl-tRNA synthetase: IARS1 (108296508), IARS2 (108302667).
L-Leucine => L-Leucyl-tRNA. ATP + L-Leucine + tRNA(Leu) <=> AMP + Diphosphate + L-Leucyl-tRNA (R03657, EC 6.1.1.4). Catalysed by leucyl-tRNA synthetase: LARS1 (108292373), LARS2 (108299617).
L-Lysine => L-Lysyl-tRNA. ATP + L-Lysine + tRNA(Lys) <=> AMP + Diphosphate + L-Lysyl-tRNA (R03658, EC 6.1.1.6). Catalysed by lysyl-tRNA synthetase, class II: KARS1 (108305815).
L-Methionine => L-Methionyl-tRNA. ATP + L-Methionine + tRNA(Met) <=> AMP + Diphosphate + L-Methionyl-tRNA (R03659, EC 6.1.1.10). Catalysed by methionyl-tRNA synthetase: MARS1 (108309727), MARS2 (108315717).
L-Methionyl-tRNA + 10-Formyltetrahydrofolate <=> Tetrahydrofolate + N-Formylmethionyl-tRNA (R03940, EC 2.1.2.9). Catalysed by methionyl-tRNA formyltransferase: MTFMT (108292275).
L-Phenylalanine => L-Phenylalanyl-tRNA(Phe). ATP + L-Phenylalanine + tRNA(Phe) <=> AMP + Diphosphate + L-Phenylalanyl-tRNA(Phe) (R03660, EC 6.1.1.20). Catalysed by phenylalanyl-tRNA synthetase alpha chain: FARSA (108282030), 108293307; phenylalanyl-tRNA synthetase beta chain: FARSB (108309128).
L-Proline => L-Prolyl-tRNA(Pro). ATP + L-Proline + tRNA(Pro) <=> AMP + Diphosphate + L-Prolyl-tRNA(Pro) (R03661, EC 6.1.1.15). Catalysed by prolyl-tRNA synthetase: PARS2 (108314863); bifunctional glutamyl/prolyl-tRNA synthetase: EPRS1 (108302606).
L-Serine => L-Seryl-tRNA(Ser). ATP + L-Serine + tRNA(Ser) <=> AMP + Diphosphate + L-Seryl-tRNA(Ser) (R03662, EC 6.1.1.11). Catalysed by seryl-tRNA synthetase: SARS1 (108283102), SARS2 (108287870), 108290004.
L-Threonine => L-Threonyl-tRNA(Thr). ATP + L-Threonine + tRNA(Thr) <=> AMP + Diphosphate + L-Threonyl-tRNA(Thr) (R03663, EC 6.1.1.3). Catalysed by threonyl-tRNA synthetase: TARS3 (108296475), TARS1 (108303045), TARS2 (108316473).
L-Tryptophan => L-Tryptophanyl-tRNA(Trp). ATP + L-Tryptophan + tRNA(Trp) <=> AMP + Diphosphate + L-Tryptophanyl-tRNA(Trp) (R03664, EC 6.1.1.2). Catalysed by tryptophanyl-tRNA synthetase: WARS2 (108301109), WARS1 (108304075).
L-Valine => L-Valyl-tRNA(Val). ATP + L-Valine + tRNA(Val) <=> AMP + Diphosphate + L-Valyl-tRNA(Val) (R03665, EC 6.1.1.9). Catalysed by valyl-tRNA synthetase: VARS2 (108290589), VARS1 (108299827).
L-Aspartate => L-Aspartyl-tRNA(Asp). tRNA(Asp) + L-Aspartate + ATP <=> L-Aspartyl-tRNA(Asp) + Diphosphate + AMP (R05577, EC 6.1.1.12). Catalysed by aspartyl-tRNA synthetase: DARS2 (108305363); aspartyl-tRNA synthetase: DARS1 (108293361).
L-Glutamate => L-Glutamyl-tRNA(Glu). tRNA(Glu) + L-Glutamate + ATP <=> L-Glutamyl-tRNA(Glu) + Diphosphate + AMP (R05578, EC 6.1.1.17). Catalysed by glutamyl-tRNA synthetase: EARS2 (108308522); bifunctional glutamyl/prolyl-tRNA synthetase: EPRS1.
L-Serine => L-Seryl-tRNA(Sec). ATP + L-Serine + tRNA(Sec) <=> AMP + Diphosphate + L-Seryl-tRNA(Sec) (R08218, EC 6.1.1.11). Catalysed by seryl-tRNA synthetase: SARS1, SARS2, 108290004.
L-Seryl-tRNA(Sec) => O-Phosphoseryl-tRNA(Sec). L-Seryl-tRNA(Sec) + ATP <=> O-Phosphoseryl-tRNA(Sec) + ADP (R08223, EC 2.7.1.164). Catalysed by O-phosphoseryl-tRNA(Sec) kinase: PSTK (108282115).
O-Phosphoseryl-tRNA(Sec) => L-Selenocysteinyl-tRNA(Sec). O-Phosphoseryl-tRNA(Sec) + Selenophosphoric acid + H2O <=> L-Selenocysteinyl-tRNA(Sec) + 2 Orthophosphate (R08224, EC 2.9.1.2). Catalysed by O-phospho-L-seryl-tRNASec:L-selenocysteinyl-tRNA synthase: SEPSECS (108296045).
